One subsystem of EMBL GEMs Herbaspirillum rhizosphaerae UMS 37, a genome-scale metabolic model of Herbaspirillum rhizosphaerae UMS 37: 3 reactions and 2 genes.
The model file names no subsystems; reactions are grouped by the subsystem or pathway that their identifiers have in BiGG, VMH, KEGG or MetaCyc, so a group may be only a fragment of its pathway.

reaction | equation | compartment | EC | gene rule | PMID
Deoxycytidine kinase | ATP + Deoxycytidine → ADP + DCMP + H+ | cytosol | 2.7.1.145, 2.7.1.213, 2.7.1.74 | - | -
Deoxyinosine kinase | ATP + Deoxyinosine → ADP + DIMP | cytosol | - | WP_050477363.1 | -
Uricase | 2 H2O + O2 + Urate → Allantoin + CO2 + Hydrogen peroxide | cytosol | 1.7.3.3 | WP_050475800.1 | -

Subsystem: Nucleotides and nucleic acids